IMP biosynthesis via de novo pathway in Alternaria alternata

Class: Purine metabolism. Proteins placed by automatic annotation (unreviewed entries).

Sub-pathway: IMP from 5-formamido-1-(5-phospho-D-ribosyl)imidazole-4-carboxamide
Step 1 of 1: IMP cyclohydrolase (EC 3.5.4.10); phosphoribosylaminoimidazolecarboxamide formyltransferase (EC 2.1.2.3). Genes: CC77DRAFT_1023059 (A0A177DCP1)
  IMP + H2O = 5-formamido-1-(5-phospho-D-ribosyl)imidazole-4-carboxamide [RHEA:18445]
  (6R)-10-formyltetrahydrofolate + 5-amino-1-(5-phospho-beta-D-ribosyl)imidazole-4-carboxamide = 5-formamido-1-(5-phospho-D-ribosyl)imidazole-4-carboxamide + (6S)-5,6,7,8-tetrahydrofolate [RHEA:22192]

Sub-pathway: N(1)-(5-phospho-D-ribosyl)glycinamide from 5-phospho-alpha-D-ribose 1-diphosphate
Step 1 of 2: amidophosphoribosyltransferase (EC 2.4.2.14). Genes: CC77DRAFT_320462 (A0A177E1V7)
  5-phospho-beta-D-ribosylamine + L-glutamate + diphosphate = 5-phospho-alpha-D-ribose 1-diphosphate + L-glutamine + H2O [RHEA:14905]

Sub-pathway: N(2)-formyl-N(1)-(5-phospho-D-ribosyl)glycinamide from N(1)-(5-phospho-D-ribosyl)glycinamide (10-formyl THF route)
Step 1 of 1: phosphoribosylglycinamide formyltransferase 1 (EC 2.1.2.2). Genes: CC77DRAFT_978859 (A0A177E2J9)
  N(1)-(5-phospho-beta-D-ribosyl)glycinamide + (6R)-10-formyltetrahydrofolate = N(2)-formyl-N(1)-(5-phospho-beta-D-ribosyl)glycinamide + (6S)-5,6,7,8-tetrahydrofolate + H(+) [RHEA:15053]

Sub-pathway: 5-amino-1-(5-phospho-D-ribosyl)imidazole from N(2)-formyl-N(1)-(5-phospho-D-ribosyl)glycinamide
Step 1 of 2: phosphoribosylformylglycinamidine synthase (EC 6.3.5.3). Genes: CC77DRAFT_1025908 (A0A177D4V4)
  N(2)-formyl-N(1)-(5-phospho-beta-D-ribosyl)glycinamide + L-glutamine + ATP + H2O = 2-formamido-N(1)-(5-O-phospho-beta-D-ribosyl)acetamidine + L-glutamate + ADP + phosphate + H(+) [RHEA:17129]
Step 2 of 2: phosphoribosylformylglycinamidine cyclo-ligase (EC 6.3.3.1). Genes: CC77DRAFT_128999 (A0A177DJQ2)
  2-formamido-N(1)-(5-O-phospho-beta-D-ribosyl)acetamidine + ATP = 5-amino-1-(5-phospho-beta-D-ribosyl)imidazole + ADP + phosphate + H(+) [RHEA:23032]

Sub-pathway: 5-amino-1-(5-phospho-D-ribosyl)imidazole-4-carboxylate from 5-amino-1-(5-phospho-D-ribosyl)imidazole (carboxylase route)
Step 1 of 1: phosphoribosylaminoimidazole carboxylase (EC 4.1.1.21). Genes: CC77DRAFT_1018523 (A0A177DU15)
  5-amino-1-(5-phospho-D-ribosyl)imidazole-4-carboxylate + H(+) = 5-amino-1-(5-phospho-beta-D-ribosyl)imidazole + CO2 [RHEA:10792]

Sub-pathway: 5-amino-1-(5-phospho-D-ribosyl)imidazole-4-carboxamide from 5-amino-1-(5-phospho-D-ribosyl)imidazole-4-carboxylate
Step 2 of 2: adenylosuccinate lyase (EC 4.3.2.2). Genes: CC77DRAFT_78739 (A0A177DML5)
  N(6)-(1,2-dicarboxyethyl)-AMP = fumarate + AMP [RHEA:16853]
  (2S)-2-[5-amino-1-(5-phospho-beta-D-ribosyl)imidazole-4-carboxamido]succinate = 5-amino-1-(5-phospho-beta-D-ribosyl)imidazole-4-carboxamide + fumarate [RHEA:23920]

Not placed at a step:
Member: homoserine kinase (EC 2.7.1.39). Genes: CC77DRAFT_273060 (A0A177DBE2)
  L-homoserine + ATP = O-phospho-L-homoserine + ADP + H(+) [RHEA:13985]
Other members. Genes: CC77DRAFT_951772 (A0A177E3E7)
